beta-Lactam resistance - Mycobacterium lentiflavum
KEGG pathway mlw01501
Organism: Mycobacterium lentiflavum (Prokaryotes > Bacteria > Actinomycetota > Mycobacterium)
Projected from a reference pathway through KEGG orthologs, so not all of it need apply to this organism.
Class: Human Diseases > Drug resistance: antimicrobial

Interactions and regulation (reference wiring, genes placed by orthology)
  Key: -> activation, -| inhibition, => induced expression, =| repressed expression, --- binding, -+- dissociation, ..> indirect effect, -/- lost interaction, ... state change.
  bla -| beta-Lactam antibiotics
  beta-Lactam antibiotics -| MJO58_16260 [ftsI]
  beta-Lactam antibiotics -> MJO58_25565 [oppA] group (MJO58_25565 [oppA], MJO58_25560 [oppB], MJO58_25555 [oppC], MJO58_25550 [oppF]) (indirect effect)
  beta-Lactam antibiotics -> MJO58_13800 [blaR1]
  MJO58_13800 [blaR1] -| MJO58_13805 [blaI]
  MJO58_13805 [blaI] =| bla
  MJO58_25565 [oppA] group -> MJO58_02330 [nagZ] (indirect effect)
  MJO58_02330 [nagZ] -| MJO58_13805 [blaI] (indirect effect)

Genes
  MJO58_02330: glycoside hydrolase family 3 protein [K01207; EC 3.2.1.52]
  MJO58_25565: ABC transporter substrate-binding protein [K15580]
  MJO58_25560: ABC transporter permease [K15581]
  MJO58_25555: ABC transporter permease [K15582]
  MJO58_25550: ABC transporter ATP-binding protein [K10823]
  MJO58_13800: M56 family metallopeptidase [K02172]
  MJO58_13805: BlaI/MecI/CopY family transcriptional regulator [K02171]
  bla (MJO58_09485): class A beta-lactamase [K17836; EC 3.5.2.6]
  MJO58_16260: penicillin-binding protein 2 [K03587; EC 3.4.16.4]

Modules complete in this genome
  beta-Lactam resistance, Bla system (M00627)
